# Coenzyme metabolism > chlorophyll metabolism > chlorophyll biosynthesis

Organism: Eucalyptus grandis
Source: MapMan bin assignment (PLAZA 5.0)

Coenzyme metabolism > chlorophyll metabolism > chlorophyll biosynthesis > magnesium-chelatase complex (3):
Eucgr.D00551 LOC104421486 LOC104444999

Coenzyme metabolism > chlorophyll metabolism > chlorophyll biosynthesis > Mg-protoporphyrin IX O-methyltransferase (CHLM) (1):
LOC104453612

Coenzyme metabolism > chlorophyll metabolism > chlorophyll biosynthesis > Mg-protoporphyrin IX monomethylester cyclase complex (2):
LOC104443639, LOC104428806

Coenzyme metabolism > chlorophyll metabolism > chlorophyll biosynthesis > protochlorophyllide oxidoreductase (POR) activities (4):
LOC104440579, LOC104448418, LOC104422742, LOC104426088

Coenzyme metabolism > chlorophyll metabolism > chlorophyll biosynthesis > chlorophyll synthase (CHLG) (1):
LOC104422084

Coenzyme metabolism > chlorophyll metabolism > chlorophyll biosynthesis > chlorophyllide a oxygenase (CAO) (1):
LOC104450507

Coenzyme metabolism > chlorophyll metabolism > chlorophyll biosynthesis > divinyl chlorophyllide-a 8-vinyl-reductase (DVR) (1):
- LOC104415041 (divinyl chlorophyllide a 8-vinyl-reductase, chloroplastic)

Coenzyme metabolism > chlorophyll metabolism > chlorophyll biosynthesis > de novo phytyl-diphosphate biosynthesis (2):
LOC104419806 LOC104433929

Identifier: 7.13.1
Parent bin: Coenzyme metabolism > chlorophyll metabolism
Child terms with annotated genes: Coenzyme metabolism > chlorophyll metabolism > chlorophyll biosynthesis > magnesium-chelatase complex (3); Coenzyme metabolism > chlorophyll metabolism > chlorophyll biosynthesis > Mg-protoporphyrin IX O-methyltransferase (CHLM) (1); Coenzyme metabolism > chlorophyll metabolism > chlorophyll biosynthesis > Mg-protoporphyrin IX monomethylester cyclase complex (2); Coenzyme metabolism > chlorophyll metabolism > chlorophyll biosynthesis > protochlorophyllide oxidoreductase (POR) activities (4); Coenzyme metabolism > chlorophyll metabolism > chlorophyll biosynthesis > chlorophyll synthase (CHLG) (1); Coenzyme metabolism > chlorophyll metabolism > chlorophyll biosynthesis > chlorophyllide a oxygenase (CAO) (1); Coenzyme metabolism > chlorophyll metabolism > chlorophyll biosynthesis > divinyl chlorophyllide-a 8-vinyl-reductase (DVR) (1); Coenzyme metabolism > chlorophyll metabolism > chlorophyll biosynthesis > de novo phytyl-diphosphate biosynthesis (2)
